Non-phosphorylated Entner-Doudoroff pathway in Gordonia KTR9

Genome GCF_000143885.2 (Actinomycetota); 10 of 11 orthologous groups present.

- Gdh, Glucose 1-dehydrogenase (COG1063; EC 1.1.1.47): KTR9_RS01890 (WP_014924971.1, 369 aa), KTR9_RS03145 (WP_014925175.1, 337 aa), KTR9_RS05375 (WP_044505962.1, 387 aa), KTR9_RS13785 (WP_010842559.1, 382 aa), KTR9_RS14040 (WP_014926909.1, 347 aa), KTR9_RS15460 (WP_044506846.1, 81 aa), KTR9_RS20280 (WP_014927922.1, 349 aa), KTR9_RS21930 (WP_014928178.1, 392 aa), KTR9_RS22935 (WP_014928354.1, 381 aa), KTR9_RS27130 (WP_044507439.1, 199 aa)
  (1) D-glucose + NADP(+) = D-glucono-1,5-lactone + NADPH + H(+). (2) D-glucose + NAD(+) = D-glucono-1,5-lactone + NADH + H(+)
- Gld, Glucose 1-dehydrogenase (COG2303; EC 1.1.5.9): KTR9_RS04680 (WP_014925442.1, 521 aa), KTR9_RS06370 (WP_014925704.1, 572 aa), KTR9_RS09400 (WP_083888950.1, 592 aa), KTR9_RS12800 (WP_193363275.1, 521 aa), KTR9_RS19940 (WP_014927867.1, 449 aa), KTR9_RS24145 (WP_044507403.1, 533 aa)
  a quinone + D-glucose = D-glucono-1,5-lactone + a quinol
- Gnl, Gluconolactonase (COG3386; EC 3.1.1.17): KTR9_RS16200 (WP_014927275.1, 328 aa), KTR9_RS23105 (WP_014928388.1, 306 aa)
  D-glucono-1,5-lactone + H2O = D-gluconate + H(+)
- GntK, Gluconate kinase (COG3265; EC 2.7.1.12): KTR9_RS02780 (WP_014925119.1, 177 aa)
  D-gluconate + ATP = 6-phospho-D-gluconate + ADP + H(+)
- GntF, Gluconate kinase (COG1070; EC 2.7.1.12): KTR9_RS08920 (WP_014926125.1, 495 aa)
  D-gluconate + ATP = 6-phospho-D-gluconate + ADP + H(+)
- Gad, Gluconate dehydratase (COG4948; EC 4.2.1.39): KTR9_RS15770 (WP_014927210.1, 452 aa), KTR9_RS15820 (WP_014927218.1, 445 aa), KTR9_RS20045 (WP_014927882.1, 342 aa), KTR9_RS21725 (WP_014928141.1, 367 aa)
  D-gluconate = 2-dehydro-3-deoxy-D-gluconate + H2O
- CutA, Glyceraldehyde dehydrogenase large chain (COG1529; EC 1.2.99.8): KTR9_RS09755 (WP_014926249.1, 922 aa), KTR9_RS09800 (WP_014926257.1, 701 aa)
  D-glyceraldehyde + A + H2O = (R)-glycerate + AH2 + H(+)
- CutB, Glyceraldehyde dehydrogenase medium chain (COG1319; EC 1.2.99.8): KTR9_RS09760 (WP_014926250.1, 281 aa), KTR9_RS09805 (WP_014926258.1, 327 aa)
  D-glyceraldehyde + A + H2O = (R)-glycerate + AH2 + H(+)
- CutC, Glyceraldehyde dehydrogenase small chain (COG2080; EC 1.2.99.8): KTR9_RS09755 (WP_014926249.1, 922 aa), KTR9_RS09810 (WP_035717109.1, 179 aa)
  D-glyceraldehyde + A + H2O = (R)-glycerate + AH2 + H(+)
- GarK, Glycerate 2-kinase (COG1929; EC 2.7.1.165): KTR9_RS16580 (WP_014927334.1, 365 aa), KTR9_RS22750 (WP_014928325.1, 405 aa)
  (R)-glycerate + ATP = (2R)-2-phosphoglycerate + ADP + H(+)
Not found in this genome: GckA (COG2379)
